Pathway: Wnt signaling pathway - Labeo rohita (rohu)
KEGG pathway lroh04310
Organism: Labeo rohita (rohu) (Eukaryotes > Animals > Fishes > Cypriniformes)
The steps and any description are KEGG's general ones. This genome's genes are matched to them by orthology.
Class: Environmental Information Processing > Signal transduction

Wnt proteins are secreted morphogens that are required for basic developmental processes, such as cell-fate specification, progenitor-cell proliferation and the control of asymmetric cell division, in many different species and organs. There are at least three different Wnt pathways: the canonical pathway, the planar cell polarity (PCP) pathway and the Wnt/Ca2+ pathway. In the canonical Wnt pathway, the major effect of Wnt ligand binding to its receptor is the stabilization of cytoplasmic beta-catenin through inhibition of the bea-catenin degradation complex. Beta-catenin is then free to enter the nucleus and activate Wnt-regulated genes through its interaction with TCF (T-cell factor) family transcription factors and concomitant recruitment of coactivators. Planar cell polarity (PCP) signaling leads to the activation of the small GTPases RHOA (RAS homologue gene-family member A) and RAC1, which activate the stress kinase JNK (Jun N-terminal kinase) and ROCK (RHO-associated coiled-coil-containing protein kinase 1) and leads to remodelling of the cytoskeleton and changes in cell adhesion and motility. WNT-Ca2+ signalling is mediated through G proteins and phospholipases and leads to transient increases in cytoplasmic free calcium that subsequently activate the kinase PKC (protein kinase C) and CAMKII (calcium calmodulin mediated kinase II) and the phosphatase calcineurin.

## Interactions and regulation (reference wiring, genes placed by orthology)
  rspo1/rspo2/rspo3 is linked to lgr4/lgr6 (relation type not given).
  rspo1/rspo2/rspo3 inhibits 127165350 [RNF43] and znrf3.
  znrf3 inhibits fzd2 group (fzd2, fzd3b, fzd3a, fzd4, fzd5, fzd8a, fzd8b, fzd6, fzd7a, fzd7b, fzd1, fzd10, fzd9a, fzd9b).
  fzd2 group acts indirectly on dvl1a group (dvl1a, dvl1b, dvl2, dvl3a, 127180864 [DVL]).
  dvl1a group inhibits gsk3bb/gsk3ba.
  dvl1a group binds csnk2a1 group (csnk2a1, csnk2a2b, csnk2a4, csnk2a2a, csnk2b, zgc:86598).
  gsk3bb/gsk3ba binds gbp.
  gsk3bb/gsk3ba inhibits ctnnb1/127181728 [CTNNB1] by phosphorylation.
  gbp binds dvl1a group.
  ctnnb1/127181728 [CTNNB1] activates tcf7 group (tcf7, tcf7l1b, tcf7l1a, tcf7l2, lef1).
  tcf7 group induces expression of mycb/myca, june/jun, fosl1a, ccnd1 group (ccnd1, ccnd2b, ccnd2a, ccnd3) and pparda/ppardb.
  127165350 [RNF43] inhibits fzd2 group.
  porcnl/porcn activates wnt2ba group (wnt2ba, wnt2, wnt2bb, wnt3, wnt3a, wnt4b, wnt4, wnt5a, wnt5b, wnt6b, wnt6a, wnt7ba, wnt7ab, wnt7bb, wnt7aa, wnt8a, wnt8b, wnt9b, wnt9a, wnt10a, wnt10b, wnt11f2, wnt11, wnt16, wnt1, 127176574 [WNT8]).
  wnt2ba group activates fzd2 group and lrp6/lrp5.
  lrp6/lrp5 binds fzd2 group.
  dand5 inhibits wnt2ba group.
  notum1b/notum2/notum1a inhibits wnt2ba group.
  serpinf1 inhibits lrp6/lrp5.
  sfrp1b group (sfrp1b, sfrp1a, sfrp2, sfrp2l, frzb, sfrp5) inhibits wnt2ba group and fzd2 group.
  cxxc4/127154775 [IDAX] inhibits dvl1a group.
  prkacba group (prkacba, prkacaa, prkacab, prkacbb) binds psen1.
  prkacba group inhibits gsk3bb/gsk3ba.
  prkacba group phosphorylates ctnnb1/127181728 [CTNNB1].
  psen1 activates ctnnb1/127181728 [CTNNB1].
  csnk1a1 binds axin1/axin2 and ctnnb1/127181728 [CTNNB1].
  axin1/axin2 binds csnk1e, dvl1a group, gsk3bb/gsk3ba, apc/apc2 and ctnnb1/127181728 [CTNNB1].
  apc/apc2 binds ctnnb1/127181728 [CTNNB1] and dvl1a group.
  lzts2b/lzts2a inhibits ctnnb1/127181728 [CTNNB1].
  map3k7 phosphorylates nlk2/nlk1.
  nlk2/nlk1 inhibits tcf7 group by phosphorylation.
  chd8 inhibits ctnnb1/127181728 [CTNNB1].
  ruvbl1 binds tcf7 group and ctnnb1/127181728 [CTNNB1].
  smad4b group (smad4b, smad4a, smad10b, smad10a) activates tcf7 group.
  crebbpa group (crebbpa, ep300b, crebbpb, ep300a) binds tcf7 group.
  wif1 inhibits wnt2ba group.
  dkk2 group (dkk2, dkk1b, dkk1a, 127169367 [DKK1_2_4]) inhibits lrp6/lrp5.
  sost inhibits lrp6/lrp5.
  bambia/bambib activates lrp6/lrp5 and fzd2 group by binding.
  bambia/bambib activates dvl1a group.
  apcdd1l/127154730 [APCDD1]/127155950 [APCDD1] inhibits wnt2ba group and lrp6/lrp5.
  nkd2b/nkd1 activates dvl1a group.
  nkd2b/nkd1 inhibits dvl1a group.
  dvl1a group acts indirectly on rac1a group (rac1a, rac1b, rac2, rac3b, rac3a, 127164254 [RAC1], 127178200 [RAC1], 127158366 [RAC1], 127168243 [RAC1]).
  dvl1a group binds vangl1/vangl2/127166411 [VANGL] and prickle2a group (prickle2a, prickle3, prickle1b, prickle1a, prickle2b).
  prickle2a group binds vangl1/vangl2/127166411 [VANGL].
  rac1a group activates mapk8b group (mapk8b, mapk9, mapk8a, mapk10).
  senp2 inhibits dvl1a group.
  tp53/127160767 [TP53] acts indirectly on siah1.
  siah1 binds cacybp and ctnnb1/127181728 [CTNNB1].
  cacybp binds skp1.
  skp1 binds tbl1x/tbl1xr1a/tbl1xr1b.
  tbl1x/tbl1xr1a/tbl1xr1b binds apc/apc2.
  tbl1x/tbl1xr1a/tbl1xr1b ubiquitinates ctnnb1/127181728 [CTNNB1].
  apc/apc2 binds skp1.
  fbxw11a/fbxw11b ubiquitinates ctnnb1/127181728 [CTNNB1].
  fbxw11a/fbxw11b binds skp1.
  skp1 binds cul1a/cul1b.
  cul1a/cul1b binds rbx1.
  ctnnbip1 inhibits ctnnb1/127181728 [CTNNB1].
  mcc inhibits ccar2.
  ccar2 inhibits sirt1.
  sirt1 inhibits ctnnb1/127181728 [CTNNB1].
  sox17 inhibits tcf7 group.
  ctbp2a group (ctbp2a, ctbp2l, 127175938 [CTBP], 127176130 [CTBP]) inhibits tcf7 group.
  tle2a group (tle2a, tle2b, tle3b, tle3a) inhibits tcf7 group.
  ctnnd2a/ctnnd2b inhibits tcf7 group.
  rhoac group (rhoac, rhoca, rhoaa, rhoab, 127157396 [RHOA]) acts indirectly on mapk8b group.
  rhoac group dissociates from daam1a/daam2/daam1b.
  rhoac group activates rock2a/rock2b.
  daam1a/daam2/daam1b binds dvl1a group.
  wnt11f2/wnt11 activates fzd2 group.
  fzd2 group binds gpc4, ror1/ror2 and ryk.
  invs binds dvl1a group.
  wnt5a/wnt5b activates fzd2 group.
  fzd2 group acts indirectly on plcb4a group (plcb4a, plcb3, plcb2, plcb4b, plcb1l, 127179467 [PLCB]).
  plcb4a group is linked to camk2d2 group (camk2d2, camk2b2, camk2b1, camk2d1, camk2g1, camk2g2, camk2a), ppp3cb group (ppp3cb, ppp3cca, ppp3ccb, ppp3ca, ppp3r1b, ppp3r1a, 127168857 [PPP3C]) and prkcaa group (prkcaa, prkcab, prkcbb, prkcba, prkcg) via Calcium cation.
  ppp3cb group dephosphorylates nfatc1 group (nfatc1, nfatc2a, nfatc3b, nfatc3a, nfatc4, 127167018 [NFATC2]).

## Genes
  porcnl (127170288): LOW QUALITY PROTEIN: porcupine O-acyltransferase like [K00181; EC 2.3.1.250]
  porcn (127169199): protein-serine O-palmitoleoyltransferase porcupine [K00181; EC 2.3.1.250]
  wnt1 (127154336): protein Wnt-1 [K03209]
  wnt2ba (127167083): wingless-type MMTV integration site family, member 2Ba [K00182]
  wnt2 (127180919): protein Wnt-2 [K00182]
  wnt2bb (127169167): wingless-type MMTV integration site family, member 2Bb [K00182]
  wnt3 (127173697): proto-oncogene Wnt-3 [K00312]
  wnt3a (127152730): protein Wnt-3a [K00312]
  wnt4b (127178678): LOW QUALITY PROTEIN: wingless-type MMTV integration site family, member 4b [K00408]
  wnt4 (127173194): protein Wnt-4a [K00408]
  wnt5a (127170034): protein Wnt-5a [K00444]
  wnt5b (127164047): protein Wnt-5b isoform X1 [K00444]
  wnt6b (127170910): protein Wnt-6 [K00445]
  wnt6a (127166453): protein Wnt-6 isoform X1 [K00445]
  wnt7ba (127163714): protein Wnt-7b [K00572]
  wnt7ab (127154959): protein Wnt-7a [K00572]
  wnt7bb (127157110): protein Wnt-7b isoform X1 [K00572]
  wnt7aa (127173517): wingless-type MMTV integration site family, member 7Aa [K00572]
  wnt8a (127176573): protein Wnt-8a ORF1 isoform X1 [K00714]
  127176574: protein Wnt-8a ORF2 [K00714]
  wnt8b (127175379): protein Wnt-8b [K00714]
  wnt9b (127156470): protein Wnt-9b [K01064]
  wnt9a (127152722): LOW QUALITY PROTEIN: protein Wnt-9a [K01064]
  wnt10a (127171021): protein Wnt-10a [K01357]
  wnt10b (127155085): protein Wnt-10b [K01357]
  wnt11f2 (127165705): protein Wnt-11 isoform X1 [K01384]
  wnt11 (127172543): protein Wnt-11 [K01384]
  wnt16 (127164296): protein Wnt-16 [K01558]
  dand5 (127165940): DAN domain family member 5 [K01645]
  notum1b (127172866): inactive palmitoleoyl-protein carboxylesterase notum1b isoform X1 [K19882; EC 3.1.1.98]
  notum2 (127167089): carboxylesterase notum2 [K19882; EC 3.1.1.98]
  notum1a (127162334): palmitoleoyl-protein carboxylesterase notum1a [K19882; EC 3.1.1.98]
  wif1 (127164153): wnt inhibitory factor 1 [K01691]
  sost (127174062): sclerostin [K16834]
  dkk2 (127176409): dickkopf-related protein 2 [K02165]
  dkk1b (127174095): dickkopf-related protein 1b isoform X1 [K02165]
  dkk1a (127174716): dickkopf WNT signaling pathway inhibitor 1a [K02165]
  127169367: dickkopf-related protein 4 isoform X1 [K02165]
  serpinf1 (127152950): pigment epithelium-derived factor [K19614]
  sfrp1b (127171520): secreted frizzled-related protein 1b [K02166]
  sfrp1a (127166109): secreted frizzled-related protein 1a [K02166]
  sfrp2 (127171786): secreted frizzled-related protein 2 [K02176]
  sfrp2l (127177630): secreted frizzled-related protein 2-like isoform X1 [K02176]
  frzb (127170600): secreted frizzled-related protein 3 [K25481]
  sfrp5 (127175029): secreted frizzled-related protein 5 [K02222]
  rspo1 (127177917): R-spondin-1 [K19471]
  rspo2 (127177845): R-spondin-2 [K23097]
  rspo3 (127177938): R-spondin-3 [K23098]
  lgr4 (127168273): leucine-rich repeat-containing G-protein coupled receptor 4 [K04309]
  lgr6 (127155223): leucine-rich repeat-containing G-protein coupled receptor 6 [K08399]
  127165350: E3 ubiquitin-protein ligase RNF43 isoform X1 [K15694; EC 2.3.2.27]
  znrf3 (127165696): E3 ubiquitin-protein ligase znrf3 [K16273; EC 2.3.2.27]
  fzd7a (127171448): frizzled-7a [K02432]
  fzd7b (127166629): frizzled-7b [K02432]
  fzd1 (127178746): frizzled-1 [K02432]
  fzd2 (127156637): frizzled-2 [K02235]
  fzd3b (127179501): frizzled-3b [K02329]
  fzd3a (127182779): frizzled-3a isoform X1 [K02329]
  fzd4 (127177706): frizzled-4 [K02354]
  fzd5 (127170670): frizzled-5 [K02375]
  fzd8a (127155826): frizzled-8a [K02375]
  fzd8b (127175050): frizzled-8b [K02375]
  fzd6 (127178716): frizzled-6 isoform X1 [K02376]
  fzd10 (127170202): frizzled-10 [K02842]
  fzd9a (127164782): frizzled-9 [K02842]
  fzd9b (127180899): frizzled-9b [K02842]
  lrp6 (127163889): low-density lipoprotein receptor-related protein 6 [K03068]
  lrp5 (127156641): low-density lipoprotein receptor-related protein 5 [K03068]
  bambia (127174630): BMP and activin membrane-bound inhibitor (Xenopus laevis) homolog a [K10162]
  bambib (127174848): BMP and activin membrane-bound inhibitor homolog (Xenopus laevis) b [K10162]
  127154730: protein APCDD1 isoform X1 [K25812]
  127155950: protein APCDD1-like [K25812]
  apcdd1l (127166396): protein APCDD1-like [K25812]
  csnk1e (127174424): casein kinase I [K08960; EC 2.7.11.1]
  ccdc88c (127180088): protein Daple isoform X1 [K25811]
  dvl1a (127154482): segment polarity protein dishevelled homolog DVL-1 isoform X1 [K02353]
  dvl1b (127173264): segment polarity protein dishevelled homolog DVL-1b isoform X1 [K02353]
  dvl2 (127167630): segment polarity protein dishevelled homolog DVL-2 [K02353]
  dvl3a (127151930): segment polarity protein dishevelled homolog DVL-3a [K02353]
  127180864: segment polarity protein dishevelled homolog DVL-3 [K02353]
  gbp (127179167): glycogen synthase kinase binding protein [K03096]
  zgc:86598 (127182215): STKc_CK2_alpha domain-containing protein [K03097; EC 2.7.11.1]
  csnk2a1 (127178485): casein kinase II subunit alpha isoform X1 [K03097; EC 2.7.11.1]
  csnk2a2b (127157043): casein kinase II subunit alpha' [K03097; EC 2.7.11.1]
  csnk2a4 (127161305): casein kinase II subunit alpha [K03097; EC 2.7.11.1]
  csnk2a2a (127168235): casein kinase 2, alpha prime polypeptide a [K03097; EC 2.7.11.1]
  csnk2b (127181880): casein kinase II subunit beta [K03115]
  nkd2b (127178438): protein naked cuticle homolog 2-like [K03213]
  nkd1 (127168651): protein naked cuticle homolog 1 isoform X1 [K03213]
  127154775: CXXC-type zinc finger protein 4 [K03344]
  cxxc4 (127180785): CXXC-type zinc finger protein 4 [K03344]
  senp2 (127166954): sentrin-specific protease 2 isoform X1 [K03345; EC 3.4.22.68]
  gsk3bb (127170027): glycogen synthase kinase 3 beta, genome duplicate b [K03083; EC 2.7.11.26]
  gsk3ba (127170699): glycogen synthase kinase-3 beta isoform X1 [K03083; EC 2.7.11.26]
  ctnnb1 (127178294): catenin beta-1 isoform X1 [K02105]
  127181728: catenin beta-1 [K02105]
  axin1 (127162714): axin-1 isoform X1 [K02157]
  axin2 (127163382): axin-2 [K04385]
  apc (127171793): adenomatous polyposis coli protein isoform X1 [K02085]
  apc2 (127172975): LOW QUALITY PROTEIN: adenomatous polyposis coli protein 2 [K02085]
  csnk1a1 (127175866): casein kinase I isoform X1 [K08957; EC 2.7.11.1]
  tcf7 (127152460): transcription factor 7 isoform X1 [K02620]
  tcf7l1b (127169871): transcription factor 7-like 1-B [K04490]
  tcf7l1a (127172457): transcription factor 7-like 1-A [K04490]
  tcf7l2 (127174150): transcription factor 7-like 2 isoform X1 [K04491]
  lef1 (127170696): lymphoid enhancer-binding factor 1 isoform X1 [K04492]
  lzts2b (127174117): leucine zipper putative tumor suppressor 2 homolog [K26471]
  lzts2a (127175176): leucine zipper putative tumor suppressor 2a [K26471]
  ctnnbip1 (127154504): beta-catenin-interacting protein 1 [K04493]
  cby1 (127173653): protein chibby homolog 1 [K23402]
  chd8 (127178511): chromodomain-helicase-DNA-binding protein 8 isoform X1 [K04494; EC 5.6.2.-]
  mcc (127165520): colorectal mutant cancer protein isoform X1 [K26734]
  ccar2 (127171500): cell cycle and apoptosis regulator protein 2 isoform X1 [K25816]
  sirt1 (127175514): NAD-dependent protein deacetylase sirtuin-1 [K11411; EC 2.3.1.286]
  sox17 (127168712): transcription factor SOX-17 [K04495]
  127175938: C-terminal-binding protein 1 isoform X1 [K04496; EC 1.1.1.428]
  127176130: C-terminal-binding protein 1 isoform X1 [K04496; EC 1.1.1.428]
  ctbp2a (127179674): C-terminal-binding protein 2a isoform X1 [K04496; EC 1.1.1.428]
  ctbp2l (127174261): C-terminal binding protein 2, like isoform X1 [K04496; EC 1.1.1.428]
  tle2a (127153984): transducin-like enhancer protein 2a isoform X1 [K04497]
  tle2b (127153987): transducin-like enhancer protein 4 isoform X1 [K04497]
  tle3b (127167904): transducin-like enhancer protein 3-B isoform X1 [K04497]
  tle3a (127180786): transducin-like enhancer protein 3-A [K04497]
  ctnnd2a (127156067): LOW QUALITY PROTEIN: catenin delta-2 [K23491]
  ctnnd2b (127178413): catenin delta-2b isoform X1 [K23491]
  crebbpa (127153462): CREB-binding protein isoform X1 [K04498; EC 2.3.1.48]
  ep300b (127163514): LOW QUALITY PROTEIN: histone acetyltransferase p300 [K04498; EC 2.3.1.48]
  crebbpb (127159023): CREB binding protein b isoform X1 [K04498; EC 2.3.1.48]
  ep300a (127174523): histone acetyltransferase p300 isoform X1 [K04498; EC 2.3.1.48]
  ruvbl1 (127166891): ruvB-like 1 [K04499; EC 5.6.2.4]
  smad4b (127165029): mothers against decapentaplegic homolog 4 [K04501]
  smad4a (127171745): mothers against decapentaplegic homolog 4a [K04501]
  smad10b (127178786): mothers against decapentaplegic homolog 4 [K04501]
  smad10a (127181773): mothers against decapentaplegic homolog 4 isoform X1 [K04501]
  smad3a (127168307): mothers against decapentaplegic homolog 3a isoform X1 [K23605]
  smad3b (127180610): mothers against decapentaplegic homolog 3b isoform X1 [K23605]
  map3k7 (127182744): LOW QUALITY PROTEIN: mitogen-activated protein kinase kinase kinase 7 [K04427; EC 2.7.11.25]
  nlk2 (127176734): LOW QUALITY PROTEIN: serine/threonine-protein kinase NLK [K04468; EC 2.7.11.24]
  nlk1 (127162656): nemo-like kinase, type 1 [K04468; EC 2.7.11.24]
  mycb (127154385): transcriptional regulator Myc-B [K04377]
  myca (127156107): transcriptional regulator Myc-A [K04377]
  june (127165315): junE proto-oncogene, AP-1 transcription factor subunit [K04448]
  jun (127183046): transcription factor AP-1 [K04448]
  fosl1a (127176061): fos-related antigen 1a [K04502]
  ccnd1 (127168605): G1/S-specific cyclin-D1 [K04503]
  ccnd2b (127164391): G1/S-specific cyclin-D2b [K10151]
  ccnd2a (127156478): G1/S-specific cyclin-D2a [K10151]
  ccnd3 (127153789): G1/S-specific cyclin-D3 [K10152]
  ccn4b (127178996): cellular communication network factor 4b [K22471]
  ccn4a (127181530): cellular communication network factor 4a isoform X1 [K22471]
  pparda (127162523): peroxisome proliferator-activated receptor delta [K04504]
  ppardb (127169476): peroxisome proliferator-activated receptor delta b isoform X1 [K04504]
  psen1 (127179713): presenilin-1 [K04505; EC 3.4.23.-]
  prkacba (127172869): protein kinase, cAMP-dependent, catalytic, beta a [K04345; EC 2.7.11.11]
  prkacaa (127159391): protein kinase, cAMP-dependent, catalytic, alpha, genome duplicate a isoform X1 [K04345; EC 2.7.11.11]
  prkacab (127168154): cAMP-dependent protein kinase catalytic subunit alpha [K04345; EC 2.7.11.11]
  prkacbb (127180703): protein kinase, cAMP-dependent, catalytic, beta b isoform X1 [K04345; EC 2.7.11.11]
  tp53 (127165300): cellular tumor antigen p53 isoform X1 [K04451]
  127160767: cellular tumor antigen p53 [K04451]
  siah1 (127180608): E3 ubiquitin-protein ligase Siah1 isoform X1 [K04506; EC 2.3.2.27]
  cacybp (127178100): calcyclin-binding protein [K04507]
  skp1 (127152463): S-phase kinase-associated protein 1 [K03094]
  tbl1x (127170748): F-box-like/WD repeat-containing protein TBL1X [K04508]
  tbl1xr1a (127172915): F-box-like/WD repeat-containing protein TBL1XR1a [K04508]
  tbl1xr1b (127182902): F-box-like/WD repeat-containing protein TBL1XR1b [K04508]
  fbxw11a (127175976): F-box and WD repeat domain-containing 11-A isoform X1 [K03362]
  fbxw11b (127172473): F-box and WD repeat domain-containing 11-B isoform X1 [K03362]
  cul1a (127182512): cullin-1a [K03347]
  cul1b (127155627): cullin-1b [K03347]
  rbx1 (127163576): E3 ubiquitin-protein ligase RBX1 [K03868; EC 2.3.2.32]
  gpc4 (127176199): glypican-4 [K08110]
  ror1 (127166361): inactive tyrosine-protein kinase transmembrane receptor ROR1 [K05122; EC 2.7.10.1]
  ror2 (127171727): tyrosine-protein kinase transmembrane receptor ROR2 isoform X1 [K05123; EC 2.7.10.1]
  ryk (127167042): tyrosine-protein kinase RYK isoform X1 [K05128; EC 2.7.10.1]
  vangl1 (127171384): vang-like protein 1 [K04510]
  127166411: vang-like protein 1 isoform X1 [K04510]
  vangl2 (127168834): vang-like protein 2 [K04510]
  prickle2a (127170019): prickle-like protein 2 isoform X1 [K04511]
  prickle3 (127170285): LOW QUALITY PROTEIN: prickle planar cell polarity protein 3 [K04511]
  prickle1b (127164535): prickle-like protein 1b isoform X1 [K04511]
  prickle1a (127156716): prickle-like protein 1a [K04511]
  prickle2b (127173152): prickle-like protein 2b isoform X1 [K04511]
  invs (127179014): inversin isoform X1 [K19626]
  daam1a (127180158): disheveled-associated activator of morphogenesis 1 isoform X1 [K04512]
  daam2 (127180196): disheveled-associated activator of morphogenesis 2 isoform X1 [K04512]
  daam1b (127183137): disheveled-associated activator of morphogenesis 1b isoform X1 [K04512]
  rhoac (127154872): rho-related GTP-binding protein RhoA-C [K04513]
  rhoca (127166810): ras homolog family member Ca [K04513]
  127157396: rho-related GTP-binding protein RhoA-B-like isoform X1 [K04513]
  rhoaa (127169411): rho-related GTP-binding protein RhoA-A [K04513]
  rhoab (127169606): rho-related GTP-binding protein RhoA-B [K04513]
  rock2a (127175639): rho-associated protein kinase 2 isoform X1 [K17388; EC 2.7.11.39]
  rock2b (127183479): rho-associated protein kinase 2b isoform X1 [K17388; EC 2.7.11.39]
  127164254: ras-related C3 botulinum toxin substrate 1 [K04392]
  127178200: ras-related C3 botulinum toxin substrate 1-like [K04392]
  127158366: ras-related C3 botulinum toxin substrate 1 [K04392]
  rac1a (127174083): ras-related C3 botulinum toxin substrate 1 [K04392]
  127168243: ras-related C3 botulinum toxin substrate 1-like [K04392]
  rac1b (127162984): ras-related C3 botulinum toxin substrate 1b [K04392]
  rac2 (127163181): ras-related C3 botulinum toxin substrate 2 [K07860]
  rac3b (127174070): ras-related C3 botulinum toxin substrate 3b [K07861]
  rac3a (127163279): ras-related C3 botulinum toxin substrate 3a [K07861]
  mapk8b (127173973): mitogen-activated protein kinase 8 isoform X1 [K04440; EC 2.7.11.24]
  mapk9 (127152220): mitogen-activated protein kinase 9 [K04440; EC 2.7.11.24]
  mapk8a (127174909): mitogen-activated protein kinase 8 isoform X1 [K04440; EC 2.7.11.24]
  mapk10 (127152675): mitogen-activated protein kinase 10 isoform X1 [K04440; EC 2.7.11.24]
  127179467: 1-phosphatidylinositol 4,5-bisphosphate phosphodiesterase beta-1 [K05858; EC 3.1.4.11]
  plcb4a (127179468): 1-phosphatidylinositol 4,5-bisphosphate phosphodiesterase beta-4 isoform X1 [K05858; EC 3.1.4.11]
  plcb3 (127168134): LOW QUALITY PROTEIN: 1-phosphatidylinositol 4,5-bisphosphate phosphodiesterase beta-3 [K05858; EC 3.1.4.11]
  plcb2 (127179936): 1-phosphatidylinositol 4,5-bisphosphate phosphodiesterase beta-2 [K05858; EC 3.1.4.11]
  plcb4b (127182802): 1-phosphatidylinositol 4,5-bisphosphate phosphodiesterase beta-4 isoform X1 [K05858; EC 3.1.4.11]
  plcb1l (127182984): 1-phosphatidylinositol 4,5-bisphosphate phosphodiesterase beta-1 isoform X1 [K05858; EC 3.1.4.11]
  camk2d2 (127169829): calcium/calmodulin-dependent protein kinase type II delta 2 chain isoform X1 [K04515; EC 2.7.11.17]
  camk2b2 (127171585): LOW QUALITY PROTEIN: calcium/calmodulin-dependent protein kinase type II subunit beta [K04515; EC 2.7.11.17]
  camk2b1 (127165937): calcium/calmodulin-dependent protein kinase (CaM kinase) II beta 1 isoform X1 [K04515; EC 2.7.11.17]
  camk2d1 (127167888): calcium/calmodulin-dependent protein kinase type II delta 1 chain isoform X1 [K04515; EC 2.7.11.17]
  camk2g1 (127174003): calcium/calmodulin-dependent protein kinase (CaM kinase) II gamma 1 isoform X1 [K04515; EC 2.7.11.17]
  camk2g2 (127174722): calcium/calmodulin-dependent protein kinase type II subunit gamma isoform X1 [K04515; EC 2.7.11.17]
  camk2a (127152422): calcium/calmodulin-dependent protein kinase type II subunit alpha isoform X1 [K04515; EC 2.7.11.17]
  ppp3cb (127175900): serine/threonine-protein phosphatase 2B catalytic subunit beta isoform isoform X1 [K04348; EC 3.1.3.16]
  ppp3cca (127165049): LOW QUALITY PROTEIN: protein phosphatase 3, catalytic subunit, gamma isozyme, a [K04348; EC 3.1.3.16]
  ppp3ccb (127171792): protein phosphatase 3, catalytic subunit, gamma isozyme, b isoform X1 [K04348; EC 3.1.3.16]
  ppp3ca (127152224): serine/threonine-protein phosphatase 2B catalytic subunit alpha isoform isoform X1 [K04348; EC 3.1.3.16]
  127168857: protein phosphatase 3 catalytic subunit alpha isoform X1 [K04348; EC 3.1.3.16]
  ppp3r1b (127152322): calcineurin subunit B type 1b [K06268]
  ppp3r1a (127175128): calcineurin subunit B type 1 [K06268]
  prkcaa (127166764): LOW QUALITY PROTEIN: protein kinase C, alpha, a [K02677; EC 2.7.11.13]
  prkcab (127163386): LOW QUALITY PROTEIN: protein kinase C alpha type [K02677; EC 2.7.11.13]
  prkcbb (127160219): protein kinase C beta type isoform X1 [K19662; EC 2.7.11.13]
  prkcba (127163312): protein kinase C, beta a isoform X1 [K19662; EC 2.7.11.13]
  prkcg (127178761): protein kinase C alpha type [K19663; EC 2.7.11.13]
  nfatc1 (127182089): nuclear factor of activated T-cells, cytoplasmic 1 [K04446]
  nfatc2a (127155041): LOW QUALITY PROTEIN: nuclear factor of activated T-cells, cytoplasmic 2 [K17332]
  127167018: nuclear factor of activated T-cells, cytoplasmic 2 [K17332]
  nfatc3b (127156555): nuclear factor of activated T-cells, cytoplasmic 3 [K17333]
  nfatc3a (127168966): nuclear factor of activated T-cells, cytoplasmic 3 isoform X1 [K17333]
  nfatc4 (127172772): nuclear factor of activated T-cells, cytoplasmic 4 isoform X1 [K17334]

## Compounds on the reference map, across all species
Calcium cation

## Related pathways
  MAPK signaling pathway; Cell cycle; p53 signaling pathway; Ubiquitin mediated proteolysis; TGF-beta signaling pathway; Focal adhesion; Adherens junction
